Organism: Streptomyces scopuliridis RB72. Proteins placed by automatic annotation (unreviewed entries).

Sub-pathway: 1-deoxy-D-xylulose 5-phosphate from D-glyceraldehyde 3-phosphate and pyruvate
Step 1 of 1: 1-deoxy-D-xylulose-5-phosphate synthase (EC 2.2.1.7). Genes: dxs (Y717_14170, A0A2T7SME4), dxs (Y717_21840, A0A2T7TDH0)
  D-glyceraldehyde 3-phosphate + pyruvate + H(+) = 1-deoxy-D-xylulose 5-phosphate + CO2 [RHEA:12605]

Pathway: 1-deoxy-D-xylulose 5-phosphate biosynthesis (metabolic intermediate biosynthesis) in Streptomyces scopuliridis RB72.
